Glycerophospholipid metabolism - Aureococcus anophagefferens
KEGG pathway aaf00564
Organism: Aureococcus anophagefferens (Eukaryotes > Protists > Stramenopiles > Pelagophytes)
Genes are placed on KEGG's reference pathway by orthology. The organism may not use every step.
Class: Metabolism > Lipid metabolism

Reactions
  Ethanolamine phosphate => CDP-ethanolamine. CTP + Ethanolamine phosphate <=> Diphosphate + CDP-ethanolamine (R02038, EC 2.7.7.14). Catalysed by ethanolamine-phosphate cytidylyltransferase: AURANDRAFT_2800.
  Phosphatidate => CDP-diacylglycerol. CTP + Phosphatidate <=> Diphosphate + CDP-diacylglycerol (R01799, EC 2.7.7.41). Catalysed by phosphatidate cytidylyltransferase: AURANDRAFT_3513.
  Phosphatidylcholine => Phosphatidate. Phosphatidylcholine + H2O <=> Phosphatidate + Choline (R01310, EC 3.1.4.4). Catalysed by phospholipase D3/4: AURANDRAFT_59940.
  1,2-Diacyl-sn-glycerol => Phosphatidate. ATP + 1,2-Diacyl-sn-glycerol <=> ADP + Phosphatidate (R02240, EC 2.7.1.107). Catalysed by diacylglycerol kinase (ATP): Pete (AURANDRAFT_22252).
  1-Acyl-sn-glycero-3-phosphocholine => sn-Glycero-3-phosphocholine. 1-Acyl-sn-glycero-3-phosphocholine + H2O <=> sn-Glycero-3-phosphocholine + Fatty acid (R02746, EC 3.1.1.5). Catalysed by lysophospholipase I: AURANDRAFT_32841; lysophospholipase III: AURANDRAFT_6565.
  sn-Glycerol 3-phosphate <=> Glycerone phosphate. sn-Glycerol 3-phosphate + NAD+ <=> Glycerone phosphate + NADH + H+ (R00842, EC 1.1.1.8). Catalysed by glycerol-3-phosphate dehydrogenase (NAD+): AURANDRAFT_30546.
  1-Acyl-sn-glycerol 3-phosphate => Phosphatidate. Phosphatidate + CoA <=> 1-Acyl-sn-glycerol 3-phosphate + Acyl-CoA (R02241, EC 2.3.1.51). Catalysed by 1-acyl-sn-glycerol-3-phosphate acyltransferase: AURANDRAFT_34654, AURANDRAFT_6570.
  sn-Glycerol 3-phosphate <=> Glycerone phosphate. sn-Glycerol 3-phosphate + FAD <=> Glycerone phosphate + FADH2 (R00848, EC 1.1.5.3). Catalysed by glycerol-3-phosphate dehydrogenase: AURANDRAFT_72359.
  sn-Glycerol 3-phosphate => 1-Acyl-sn-glycerol 3-phosphate. sn-Glycerol 3-phosphate + Acyl-CoA <=> 1-Acyl-sn-glycerol 3-phosphate + CoA (R00851, EC 2.3.1.15). Catalysed by glycerol-3-phosphate O-acyltransferase: AURANDRAFT_3183; glycerol-3-phosphate O-acyltransferase / dihydroxyacetone phosphate acyltransferase: AURANDRAFT_70765.
  2-Acyl-sn-glycero-3-phosphocholine => sn-Glycero-3-phosphocholine. 2-Acyl-sn-glycero-3-phosphocholine + H2O <=> sn-Glycero-3-phosphocholine + Fatty acid (R02747, EC 3.1.1.5). Catalysed by lysophospholipase II: AURANDRAFT_20237.
  Phosphatidylethanolamine => Phosphatidate. Phosphatidylethanolamine + H2O <=> Ethanolamine + Phosphatidate (R02051, EC 3.1.4.4). Catalysed by phospholipase D3/4: AURANDRAFT_59940.
  1-Acyl-sn-glycero-3-phosphoethanolamine => sn-Glycero-3-phosphoethanolamine. 1-Acyl-sn-glycero-3-phosphoethanolamine + H2O <=> Fatty acid + sn-Glycero-3-phosphoethanolamine (R03416, EC 3.1.1.5). Catalysed by lysophospholipase I: AURANDRAFT_32841.
  2-Acyl-sn-glycero-3-phosphoethanolamine => sn-Glycero-3-phosphoethanolamine. 2-Acyl-sn-glycero-3-phosphoethanolamine + H2O <=> Fatty acid + sn-Glycero-3-phosphoethanolamine (R03417, EC 3.1.1.5). Catalysed by lysophospholipase II: AURANDRAFT_20237.
  CDP-diacylglycerol => Phosphatidylglycerophosphate. CDP-diacylglycerol + sn-Glycerol 3-phosphate <=> CMP + Phosphatidylglycerophosphate (R01801, EC 2.7.8.5). Catalysed by CDP-diacylglycerol---glycerol-3-phosphate 3-phosphatidyltransferase: AURANDRAFT_67103.
  Cardiolipin => Monolysocardiolipin. Cardiolipin + H2O <=> Monolysocardiolipin + Fatty acid (R09038, EC 3.1.1.-). Catalysed by cardiolipin-specific phospholipase: AURANDRAFT_65114.
  CDP-diacylglycerol => 1-Phosphatidyl-D-myo-inositol. CDP-diacylglycerol + myo-Inositol <=> CMP + 1-Phosphatidyl-D-myo-inositol (R01802, EC 2.7.8.11). Catalysed by CDP-diacylglycerol--inositol 3-phosphatidyltransferase: AURANDRAFT_24316.
